Other types of O-glycan biosynthesis - Micrococcus lylae
KEGG pathway mly00514
Organism: Micrococcus lylae (Prokaryotes > Bacteria > Actinomycetota > Micrococcus)
The steps and any description are KEGG's general ones. This genome's genes are matched to them by orthology.
Only part of this genome's gene assignments is listed here.
Class: Metabolism > Glycan biosynthesis and metabolism

O-linked glycosylation is the attachment of monosaccharides to the hydroxyl groups of amino acids, mostly serine and threonine, and is found in eukaryotes, archaea and bacteria. O-glycans exhibit diverse types of modifications where the innermost monosaccharide is N-acetylgalactosamine (map00512), mannose in mammals (map00515), and others (this map) including N-acetylglucosamine, fucose, glucose, galactose, mannose in yeast and arabinose in plants.

Reactions
Dolichyl phosphate D-mannose + [Protein]-L-serine <=> Dolichyl phosphate + G13027 (R07620, EC 2.4.1.109). Catalysed by dolichyl-phosphate-mannose-protein mannosyltransferase: CJ228_000485.
